DNA replication in Marilutibacter penaei

Class: Genetic information processing. Proteins placed by automatic annotation (unreviewed entries).

Member: ribonucleoside-diphosphate reductase (EC 1.17.4.1). Genes: H4F99_07195 (A0A7W3YEJ6), H4F99_07200 (A0A7W3YEL7)
  a 2'-deoxyribonucleoside 5'-diphosphate + [thioredoxin]-disulfide + H2O = a ribonucleoside 5'-diphosphate + [thioredoxin]-dithiol [RHEA:23252]
